Lipoic acid metabolism - Staphylococcus taiwanensis
KEGG pathway stas00785
Organism: Staphylococcus taiwanensis (Prokaryotes > Bacteria > Bacilli > Staphylococcus)
Projected from a reference pathway through KEGG orthologs, so not all of it need apply to this organism.
Class: Metabolism > Metabolism of cofactors and vitamins

## Pyruvate oxidation, pyruvate => acetyl-CoA (module M00307, complete in this genome)
(1) Pyruvate + Thiamin diphosphate => 2-(alpha-Hydroxyethyl)thiamine diphosphate. Pyruvate + Thiamin diphosphate <=> 2-(alpha-Hydroxyethyl)thiamine diphosphate + CO2 (R00014, EC 1.2.4.1). Catalysed by pyruvate dehydrogenase E1 component subunit alpha: pdhA (HYI43_08750); pyruvate dehydrogenase E1 component subunit beta: HYI43_08745.
(2) 2-(alpha-Hydroxyethyl)thiamine diphosphate + Enzyme N6-(lipoyl)lysine <=> [Dihydrolipoyllysine-residue acetyltransferase] S-acetyldihydrolipoyllysine + Thiamin diphosphate (R03270, EC 1.2.4.1). Catalysed by pyruvate dehydrogenase E1 component subunit alpha: pdhA; pyruvate dehydrogenase E1 component subunit beta: HYI43_08745.
(3) [Dihydrolipoyllysine-residue acetyltransferase] S-acetyldihydrolipoyllysine => Acetyl-CoA + Enzyme N6-(dihydrolipoyl)lysine. Acetyl-CoA + Enzyme N6-(dihydrolipoyl)lysine <=> CoA + [Dihydrolipoyllysine-residue acetyltransferase] S-acetyldihydrolipoyllysine (R02569, EC 2.3.1.12). Catalysed by pyruvate dehydrogenase E2 component (dihydrolipoyllysine-residue acetyltransferase): HYI43_00875, HYI43_08740.
- Alternative to steps 1-3: Pyruvate => Acetyl-CoA. Pyruvate + CoA + NAD+ <=> Acetyl-CoA + CO2 + NADH + H+ (R00209, EC 1.2.1.104). Catalysed by pyruvate dehydrogenase E1 component subunit alpha: pdhA; pyruvate dehydrogenase E1 component subunit beta: HYI43_08745; dihydrolipoyl dehydrogenase: lpdA (HYI43_00860), lpdA (HYI43_06505), lpdA (HYI43_08735); pyruvate dehydrogenase E2 component (dihydrolipoyllysine-residue acetyltransferase): HYI43_00875, HYI43_08740.
(4) Enzyme N6-(dihydrolipoyl)lysine <=> Enzyme N6-(lipoyl)lysine. Enzyme N6-(dihydrolipoyl)lysine + NAD+ <=> Enzyme N6-(lipoyl)lysine + NADH + H+ (R07618, EC 1.8.1.4). Catalysed by dihydrolipoyl dehydrogenase: lpdA.

## Glycine cleavage system (module M00621, complete in this genome)
(1) Glycine + Lipoylprotein <=> [Protein]-S8-aminomethyldihydrolipoyllysine + CO2 (R03425, EC 1.4.4.2). Catalysed by glycine cleavage system P protein (glycine dehydrogenase) subunit 1: gcvPA (HYI43_06425); glycine cleavage system P protein (glycine dehydrogenase) subunit 2: gcvPB (HYI43_06430).
(2) [Protein]-S8-aminomethyldihydrolipoyllysine + Tetrahydrofolate <=> Dihydrolipoylprotein + 5,10-Methylenetetrahydrofolate + Ammonia (R04125, EC 2.1.2.10). Catalysed by glycine cleavage system T protein (aminomethyltransferase): gcvT (HYI43_06420).
(3) Dihydrolipoylprotein <=> Lipoylprotein. Dihydrolipoylprotein + NAD+ <=> Lipoylprotein + NADH + H+ (R03815, EC 1.8.1.4). Catalysed by dihydrolipoyl dehydrogenase: lpdA.
(4) From the substrate of step 2: Glycine + Tetrahydrofolate => Ammonia + 5,10-Methylenetetrahydrofolate. Glycine + Tetrahydrofolate + NAD+ <=> 5,10-Methylenetetrahydrofolate + Ammonia + CO2 + NADH + H+ (R01221, EC 1.4.1.27). Catalysed by glycine cleavage system P protein (glycine dehydrogenase) subunit 1: gcvPA; glycine cleavage system P protein (glycine dehydrogenase) subunit 2: gcvPB; dihydrolipoyl dehydrogenase: lpdA; glycine cleavage system T protein (aminomethyltransferase): gcvT; glycine cleavage system H protein: gcvH (HYI43_09590).

## Lipoic acid biosynthesis, animals and bacteria, octanoyl-ACP => dihydrolipoyl-H => dihydrolipoyl-E2 (module M00883, complete in this genome)
(1) Octanoyl-[acp] => [Glycine cleavage system H]-N6-octanoyl-L-lysine. Octanoyl-[acp] + Glycine cleavage system H <=> [Glycine cleavage system H]-N6-octanoyl-L-lysine + Acyl-carrier protein (R12428, EC 2.3.1.181). Catalysed by lipoyl(octanoyl) transferase: HYI43_06440.
(2) [Glycine cleavage system H]-N6-octanoyl-L-lysine => Dihydrolipoylprotein. [Glycine cleavage system H]-N6-octanoyl-L-lysine + [Fe-S] cluster scaffold protein carrying a [4Fe-4S]2+ cluster + 2 S-Adenosyl-L-methionine + 2 Reduced [2Fe-2S] ferredoxin + 8 H+ <=> Dihydrolipoylprotein + [Fe-S] cluster scaffold protein + 2 Hydrogen sulfide + 4 Fe2+ + 2 L-Methionine + 2 5'-Deoxyadenosine + 2 Oxidized [2Fe-2S] ferredoxin (R12424, EC 2.8.1.8). Catalysed by lipoyl synthase: lipA (HYI43_09495).
(3) Dihydrolipoylprotein => Enzyme N6-(dihydrolipoyl)lysine. Dihydrolipoylprotein + Lipoyl-carrier protein E2 <=> Glycine cleavage system H + Enzyme N6-(dihydrolipoyl)lysine (R12432, EC 2.3.1.204). Catalysed by lipoyl-[GcvH]:protein N-lipoyltransferase: HYI43_10795.

## Further reactions
- [Lipoyl-carrier protein E2]-N6-octanoyl-L-lysine => Enzyme N6-(dihydrolipoyl)lysine. [Lipoyl-carrier protein E2]-N6-octanoyl-L-lysine + [Fe-S] cluster scaffold protein carrying a [4Fe-4S]2+ cluster + 2 S-Adenosyl-L-methionine + 2 Reduced [2Fe-2S] ferredoxin + 8 H+ <=> Enzyme N6-(dihydrolipoyl)lysine + [Fe-S] cluster scaffold protein + 2 Hydrogen sulfide + 4 Fe2+ + 2 L-Methionine + 2 5'-Deoxyadenosine + 2 Oxidized [2Fe-2S] ferredoxin (R12423, EC 2.8.1.8). Catalysed by lipoyl synthase: lipA.
- Links Enzyme N6-(dihydrolipoyl)lysine + 2-Methylpropanoyl-CoA and [Dihydrolipoyllysine-residue (2-methylpropanoyl)transferase] S-(2-methylpropanoyl)dihydrolipoyllysine. 2-Methylpropanoyl-CoA + Enzyme N6-(dihydrolipoyl)lysine <=> CoA + [Dihydrolipoyllysine-residue (2-methylpropanoyl)transferase] S-(2-methylpropanoyl)dihydrolipoyllysine (R02662, EC 2.3.1.168). Catalysed by 2-oxoisovalerate dehydrogenase E2 component (dihydrolipoyl transacylase): HYI43_06520.
- Links Enzyme N6-(dihydrolipoyl)lysine + (S)-2-Methylbutanoyl-CoA and [Dihydrolipoyllysine-residue (2-methylpropanoyl)transferase] S-(2-methylbutanoyl)dihydrolipoyllysine. (S)-2-Methylbutanoyl-CoA + Enzyme N6-(dihydrolipoyl)lysine <=> CoA + [Dihydrolipoyllysine-residue (2-methylpropanoyl)transferase] S-(2-methylbutanoyl)dihydrolipoyllysine (R03174, EC 2.3.1.168). Catalysed by 2-oxoisovalerate dehydrogenase E2 component (dihydrolipoyl transacylase): HYI43_06520.
- Links Enzyme N6-(dihydrolipoyl)lysine + 3-Methylbutanoyl-CoA and [Dihydrolipoyllysine-residue (2-methylpropanoyl)transferase] S-(3-methylbutanoyl)dihydrolipoyllysine. 3-Methylbutanoyl-CoA + Enzyme N6-(dihydrolipoyl)lysine <=> CoA + [Dihydrolipoyllysine-residue (2-methylpropanoyl)transferase] S-(3-methylbutanoyl)dihydrolipoyllysine (R04097, EC 2.3.1.168). Catalysed by 2-oxoisovalerate dehydrogenase E2 component (dihydrolipoyl transacylase): HYI43_06520.
- 2-Oxoglutarate + Thiamin diphosphate => 3-Carboxy-1-hydroxypropyl-ThPP. 2-Oxoglutarate + Thiamin diphosphate <=> 3-Carboxy-1-hydroxypropyl-ThPP + CO2 (R00621, EC 1.2.4.2). Catalysed by 2-oxoglutarate dehydrogenase E1 component: HYI43_06950.
- 3-Carboxy-1-hydroxypropyl-ThPP + Enzyme N6-(lipoyl)lysine <=> [Dihydrolipoyllysine-residue succinyltransferase] S-succinyldihydrolipoyllysine + Thiamin diphosphate (R03316, EC 1.2.4.2). Catalysed by 2-oxoglutarate dehydrogenase E1 component: HYI43_06950.
- Links Thiamin diphosphate + 3-Methyl-2-oxobutanoic acid and 2-Methyl-1-hydroxypropyl-ThPP. 3-Methyl-2-oxobutanoic acid + Thiamin diphosphate <=> 2-Methyl-1-hydroxypropyl-ThPP + CO2 (R07599, EC 1.2.4.4). Catalysed by 2-oxoisovalerate dehydrogenase E1 component subunit alpha: HYI43_06510; 2-oxoisovalerate dehydrogenase E1 component subunit beta: HYI43_06515.
- Links 2-Methyl-1-hydroxypropyl-ThPP + Enzyme N6-(lipoyl)lysine and Thiamin diphosphate + [Dihydrolipoyllysine-residue (2-methylpropanoyl)transferase] S-(2-methylpropanoyl)dihydrolipoyllysine. 2-Methyl-1-hydroxypropyl-ThPP + Enzyme N6-(lipoyl)lysine <=> [Dihydrolipoyllysine-residue (2-methylpropanoyl)transferase] S-(2-methylpropanoyl)dihydrolipoyllysine + Thiamin diphosphate (R07600, EC 1.2.4.4). Catalysed by 2-oxoisovalerate dehydrogenase E1 component subunit alpha: HYI43_06510; 2-oxoisovalerate dehydrogenase E1 component subunit beta: HYI43_06515.
- Links Thiamin diphosphate + 4-Methyl-2-oxopentanoate and 3-Methyl-1-hydroxybutyl-ThPP. 4-Methyl-2-oxopentanoate + Thiamin diphosphate <=> 3-Methyl-1-hydroxybutyl-ThPP + CO2 (R07601, EC 1.2.4.4). Catalysed by 2-oxoisovalerate dehydrogenase E1 component subunit alpha: HYI43_06510; 2-oxoisovalerate dehydrogenase E1 component subunit beta: HYI43_06515.
- Links 3-Methyl-1-hydroxybutyl-ThPP + Enzyme N6-(lipoyl)lysine and Thiamin diphosphate + [Dihydrolipoyllysine-residue (2-methylpropanoyl)transferase] S-(3-methylbutanoyl)dihydrolipoyllysine. 3-Methyl-1-hydroxybutyl-ThPP + Enzyme N6-(lipoyl)lysine <=> [Dihydrolipoyllysine-residue (2-methylpropanoyl)transferase] S-(3-methylbutanoyl)dihydrolipoyllysine + Thiamin diphosphate (R07602, EC 1.2.4.4). Catalysed by 2-oxoisovalerate dehydrogenase E1 component subunit alpha: HYI43_06510; 2-oxoisovalerate dehydrogenase E1 component subunit beta: HYI43_06515.
- Links Thiamin diphosphate + (S)-3-Methyl-2-oxopentanoic acid and 2-Methyl-1-hydroxybutyl-ThPP. (S)-3-Methyl-2-oxopentanoic acid + Thiamin diphosphate <=> 2-Methyl-1-hydroxybutyl-ThPP + CO2 (R07603, EC 1.2.4.4). Catalysed by 2-oxoisovalerate dehydrogenase E1 component subunit alpha: HYI43_06510; 2-oxoisovalerate dehydrogenase E1 component subunit beta: HYI43_06515.
- Links 2-Methyl-1-hydroxybutyl-ThPP + Enzyme N6-(lipoyl)lysine and Thiamin diphosphate + [Dihydrolipoyllysine-residue (2-methylpropanoyl)transferase] S-(2-methylbutanoyl)dihydrolipoyllysine. 2-Methyl-1-hydroxybutyl-ThPP + Enzyme N6-(lipoyl)lysine <=> [Dihydrolipoyllysine-residue (2-methylpropanoyl)transferase] S-(2-methylbutanoyl)dihydrolipoyllysine + Thiamin diphosphate (R07604, EC 1.2.4.4). Catalysed by 2-oxoisovalerate dehydrogenase E1 component subunit alpha: HYI43_06510; 2-oxoisovalerate dehydrogenase E1 component subunit beta: HYI43_06515.
- [Dihydrolipoyllysine-residue succinyltransferase] S-glutaryldihydrolipoyllysine => Enzyme N6-(dihydrolipoyl)lysine + Glutaryl-CoA. Glutaryl-CoA + Enzyme N6-(dihydrolipoyl)lysine <=> CoA + [Dihydrolipoyllysine-residue succinyltransferase] S-glutaryldihydrolipoyllysine (R02571, EC 2.3.1.61). Catalysed by 2-oxoglutarate dehydrogenase E2 component (dihydrolipoamide succinyltransferase): sucB (HYI43_06955).
- [Dihydrolipoyllysine-residue succinyltransferase] S-succinyldihydrolipoyllysine => Succinyl-CoA + Enzyme N6-(dihydrolipoyl)lysine. Succinyl-CoA + Enzyme N6-(dihydrolipoyl)lysine <=> CoA + [Dihydrolipoyllysine-residue succinyltransferase] S-succinyldihydrolipoyllysine (R02570, EC 2.3.1.61). Catalysed by 2-oxoglutarate dehydrogenase E2 component (dihydrolipoamide succinyltransferase): sucB.
- (R)-Lipoate => Lipoyl-AMP. ATP + (R)-Lipoate <=> Diphosphate + Lipoyl-AMP (R07770, EC 6.3.1.20). Catalysed by lipoate---protein ligase: HYI43_01035, HYI43_09035.
- Octanoic acid => [Lipoyl-carrier protein E2]-N6-octanoyl-L-lysine. ATP + Octanoic acid + Lipoyl-carrier protein E2 <=> [Lipoyl-carrier protein E2]-N6-octanoyl-L-lysine + AMP + Diphosphate (R12429, EC 6.3.1.20). Catalysed by lipoate---protein ligase: HYI43_01035, HYI43_09035.
- (R)-Lipoate => Lipoylprotein. ATP + (R)-Lipoate + Glycine cleavage system H <=> Lipoylprotein + AMP + Diphosphate (R12433, EC 6.3.1.20). Catalysed by lipoate---protein ligase: HYI43_01035, HYI43_09035.
- Dihydrolipoate => Dihydrolipoyl-AMP. ATP + Dihydrolipoate <=> Dihydrolipoyl-AMP + Diphosphate (R12434). Catalysed by lipoate---protein ligase: HYI43_01035, HYI43_09035.
- (R)-Lipoate => Enzyme N6-(lipoyl)lysine. ATP + (R)-Lipoate + Lipoyl-carrier protein E2 <=> Enzyme N6-(lipoyl)lysine + AMP + Diphosphate (R12449, EC 6.3.1.20). Catalysed by lipoate---protein ligase: HYI43_01035, HYI43_09035.

## Modules complete in this genome
- Glycine cleavage system (M00621)
- Pyruvate oxidation, pyruvate => acetyl-CoA (M00307)
- Lipoic acid biosynthesis, animals and bacteria, octanoyl-ACP => dihydrolipoyl-H => dihydrolipoyl-E2 (M00883)
